# Protein homeostasis > protein quality control > ER Quality Control (ERQC) machinery > BiP chaperone system > ERdj3B-BiP-SDF2 chaperone complex > co-chaperone component ERdj3a

Organism: Anthoceros agrestis
Source: MapMan bin assignment (PLAZA 5.0)

Genes assigned to this bin (1):
- AagrBONN_evm.TU.Sc2ySwM_228.5179

Identifier: 19.1.1.2.1.2
Parent bin: Protein homeostasis > protein quality control > ER Quality Control (ERQC) machinery > BiP chaperone system > ERdj3B-BiP-SDF2 chaperone complex
